Aeromonas_bestiarum_S11_bc11__testmultiplegenomes_RAST_fbamodel_SEED_model (TheMEMOLab/SalmonMicrobialGenomeAtlas_SMGA): Pentose phosphate pathway
Organism: Aeromonas bestiarum
15 reactions and 15 genes.
The model file names no subsystems; reactions are grouped by the subsystem or pathway that their identifiers have in BiGG, VMH, KEGG or MetaCyc, so a group may be only a fragment of its pathway.

- H2O + 6-phospho-D-glucono-1-5-lactone => H+ + 6-Phospho-D-gluconate in the cytosol_0. 6-Phospho-D-glucono-1,5-lactone lactonohydrolase (EC 3.1.1.31), encoded by Aeromonas_bestiarum_S11_bc11__testmultiplegenomes.RAST.CDS.1644.
- 6-Phospho-D-gluconate => H2O + 2-Keto-3-deoxy-6-phosphogluconate in the cytosol_0. 6 Phospho D gluconate hydro lyase2 dehydro 3 deoxy 6 phospho D gluconate forming (EC 4.2.1.12), encoded by Aeromonas_bestiarum_S11_bc11__testmultiplegenomes.RAST.CDS.159.
- 2-Keto-3-deoxy-6-phosphogluconate => Pyruvate + Glyceraldehyde3-phosphate in the cytosol_0. 2 dehydro 3 deoxy D gluconate 6 phosphate D glyceraldehyde 3 phosphate lyase (EC 4.1.2.-, 4.1.2.14), encoded by Aeromonas_bestiarum_S11_bc11__testmultiplegenomes.RAST.CDS.158.
- Glyceraldehyde3-phosphate + Sedoheptulose7-phosphate <=> D-fructose-6-phosphate + D-Erythrose4-phosphate in the cytosol_0. sedoheptulose 7 phosphate D glyceraldehyde 3 phosphate glyceronetransferase (EC 2.2.1.2), encoded by Aeromonas_bestiarum_S11_bc11__testmultiplegenomes.RAST.CDS.1559.
- Glyceraldehyde3-phosphate + Sedoheptulose7-phosphate <=> ribose-5-phosphate + D-Xylulose5-phosphate in the cytosol_0. Sedoheptulose 7 phosphate D glyceraldehyde 3 phosphate glycolaldehyde transferase (EC 2.2.1.1), encoded by Aeromonas_bestiarum_S11_bc11__testmultiplegenomes.RAST.CDS.1577.
- ribose-5-phosphate <=> D-Ribulose5-phosphate in the cytosol_0. D ribose 5 phosphate aldose ketose isomerase (EC 5.3.1.6), encoded by Aeromonas_bestiarum_S11_bc11__testmultiplegenomes.RAST.CDS.2006 or Aeromonas_bestiarum_S11_bc11__testmultiplegenomes.RAST.CDS.2005 or Aeromonas_bestiarum_S11_bc11__testmultiplegenomes.RAST.CDS.2004.
- D-Ribulose5-phosphate <=> D-Xylulose5-phosphate in the cytosol_0. D-Ribulose-5-phosphate 3-epimerase (EC 5.1.3.1), encoded by Aeromonas_bestiarum_S11_bc11__testmultiplegenomes.RAST.CDS.1514.
- ATP + ribose-5-phosphate <=> AMP + H+ + PRPP in the cytosol_0. ATP D ribose 5 phosphate diphosphotransferase (EC 2.7.6.1), encoded by Aeromonas_bestiarum_S11_bc11__testmultiplegenomes.RAST.CDS.1544.
- ribose-5-phosphate => Ribose 1-phosphate in the cytosol_0. D-Ribose 1,5-phosphomutase (EC 5.4.2.2, 5.4.2.7), encoded by Aeromonas_bestiarum_S11_bc11__testmultiplegenomes.RAST.CDS.4211.
- deoxyribose-5-phosphate <=> Acetaldehyde + Glyceraldehyde3-phosphate in the cytosol_0. 2 deoxy D ribose 5 phosphate acetaldehyde lyase D glyceraldehyde 3 phosphate forming (EC 4.1.2.4), encoded by Aeromonas_bestiarum_S11_bc11__testmultiplegenomes.RAST.CDS.1338 or Aeromonas_bestiarum_S11_bc11__testmultiplegenomes.RAST.CDS.4213.
- 6-Phospho-D-gluconate => H2O + 2-Dehydro-3-deoxy-D-galactonate 6-phosphate in the cytosol_0. 6-Phospho-D-gluconate hydro-lyase(2-dehydro-3-deoxy-6-phospho-D-gluconate-forming) (EC 4.2.1.12), encoded by Aeromonas_bestiarum_S11_bc11__testmultiplegenomes.RAST.CDS.159.
- ATP + GLCN => ADP + H+ + 6-Phospho-D-gluconate in the cytosol_0. ATP:D-Gluconate 6-phosphotransferase (EC 2.7.1.12), encoded by Aeromonas_bestiarum_S11_bc11__testmultiplegenomes.RAST.CDS.160.
- ATP + D-Ribose => ADP + H+ + ribose-5-phosphate in the cytosol_0. ATP:D-ribose 5-phosphotransferase (EC 2.7.1.15), encoded by Aeromonas_bestiarum_S11_bc11__testmultiplegenomes.RAST.CDS.2465.
- deoxyribose-1-phosphate <=> deoxyribose-5-phosphate in the cytosol_0. 2-Deoxy-D-ribose 1-phosphate 1,5-phosphomutase (EC 5.4.2.7), encoded by Aeromonas_bestiarum_S11_bc11__testmultiplegenomes.RAST.CDS.4211.
- ADP + H+ + deoxyribose-5-phosphate <=> ATP + Thyminose in the cytosol_0. Deoxyribokinase (EC 2.7.1.15), encoded by Aeromonas_bestiarum_S11_bc11__testmultiplegenomes.RAST.CDS.2465.